Acetyl-CoA biosynthesis in Gryllotalpicola protaetiae

Class: Metabolic intermediate biosynthesis. Proteins placed by automatic annotation (unreviewed entries).

Sub-pathway: acetyl-CoA from acetate
Step 1 of 2: acetate kinase (EC 2.7.2.1). Genes: ackA (D7I44_11840, A0A387BSW0)
  acetate + ATP = acetyl phosphate + ADP [RHEA:11352]
Step 2 of 2: phosphate acetyltransferase (EC 2.3.1.8). Genes: D7I44_11835 (A0A387C487)
  acetyl-CoA + phosphate = acetyl phosphate + CoA [RHEA:19521]
